Epithelial cell signaling in Helicobacter pylori infection - Bos javanicus (banteng)
KEGG pathway bjv05120
Organism: Bos javanicus (banteng) (Eukaryotes > Animals > Mammals > Artiodactyla)
Projected from a reference pathway through KEGG orthologs, so not all of it need apply to this organism.
Only part of this genome's gene assignments is listed here.
Class: Human Diseases > Infectious disease: bacterial

## Interactions and regulation (reference wiring, genes placed by orthology)
- Key: -> activation, -| inhibition, => induced expression, =| repressed expression, --- binding, -+- dissociation, ..> indirect effect, -/- lost interaction, ... state change.
- CXCL8 -> 133228763 [CXCR1]/133228751 [CXCR2]
- 133228763 [CXCR1]/133228751 [CXCR2] ..> ADAM10
- CSK -| LYN
- MAP3K14 -> the complex of CHUK + IKBKG + IKBKB (phosphorylation)
- MAP2K4 -> MAPK8/MAPK10/MAPK9 (phosphorylation)
- MAPK8/MAPK10/MAPK9 -> JUN
- JUN => CXCL8
- CHUK phosphorylates NFKBIA
- NFKBIA -+- NFKB1/RELA
- NFKB1/RELA => CCL5; CXCL8
- IKBKB phosphorylates NFKBIA
- MAPK14 group (MAPK14, MAPK13, MAPK12, MAPK11) => CXCL8
- PTPRZ1 ..> GIT1 (phosphorylation)
- NOD1 ..> NFKB1/RELA
- ATP6V1H group (ATP6V1H, ATP6V0D1, ATP6V0D2, ATP6V1B2, ATP6V1B1, ATP6V1C2, ATP6V1C1, ATP6V1D, ATP6V1E1, ATP6V1E2, ATP6V1F, ATP6V1G2, ATP6V1G1, ATP6V0E1, ATP6V0E2, ATP6V0A2, ATP6V0A1, TCIRG1, ATP6V0A4, ATP6V0B, 133259226 [ATPeV1H]) is linked to H+ (relation type not given)

## Genes
- PLCG1 (133259725): phosphatidylinositol phospholipase C, gamma-1 [K01116; EC 3.1.4.11]
- 133259226: V-type H+-transporting ATPase subunit H [K02144]
- ATP6V1H (133260421): V-type H+-transporting ATPase subunit H [K02144]
- ATP6V0D1 (133230321): V-type H+-transporting ATPase subunit d [K02146]
- ATP6V0D2 (133260759): V-type H+-transporting ATPase subunit d [K02146]
- ATP6V1B2 (133252854): V-type H+-transporting ATPase subunit B [K02147]
- ATP6V1B1 (133256845): V-type H+-transporting ATPase subunit B [K02147]
- ATP6V1C2 (133257447): V-type H+-transporting ATPase subunit C [K02148]
- ATP6V1C1 (133260650): V-type H+-transporting ATPase subunit C [K02148]
- ATP6V1D (133254855): V-type H+-transporting ATPase subunit D [K02149]
- ATP6V1E1 (133248348): V-type H+-transporting ATPase subunit E [K02150]
- ATP6V1E2 (133256967): V-type H+-transporting ATPase subunit E [K02150]
- ATP6V1F (133246398): V-type H+-transporting ATPase subunit F [K02151]
- ATP6V1G2 (133236912): V-type H+-transporting ATPase subunit G [K02152]
- ATP6V1G1 (133253202): V-type H+-transporting ATPase subunit G [K02152]
- ATP6V0E1 (133233430): V-type H+-transporting ATPase subunit e [K02153]
- ATP6V0E2 (133246627): V-type H+-transporting ATPase subunit e [K02153]
- ATP6V0A2 (133228755): V-type H+-transporting ATPase subunit a [K02154]
- ATP6V0A1 (133232455): V-type H+-transporting ATPase subunit a [K02154]
- TCIRG1 (133241553): V-type H+-transporting ATPase subunit a [K02154]
- ATP6V0A4 (133246475): V-type H+-transporting ATPase subunit a [K02154]
- CASP3 (133239873): caspase 3 [K02187; EC 3.4.22.56]
- NFKB1 (133249306): nuclear factor NF-kappa-B p105 subunit [K02580]
- ATP6V0B (133244691): V-type H+-transporting ATPase 21kDa proteolipid subunit [K03661]
- 133228763: C-X-C chemokine receptor type 1 [K04175]
- EGFR (133234980): epidermal growth factor receptor [K04361; EC 2.7.10.1]
- CDC42 (133233811): cell division control protein 42 [K04393]
- MAP2K4 (133232110): mitogen-activated protein kinase kinase 4 [K04430; EC 2.7.12.2]
- MAPK8 (133240572): mitogen-activated protein kinase 8/9/10 (c-Jun N-terminal kinase) [K04440; EC 2.7.11.24]
- MAPK10 (133249809): mitogen-activated protein kinase 8/9/10 (c-Jun N-terminal kinase) [K04440; EC 2.7.11.24]
- MAPK9 (133250268): mitogen-activated protein kinase 8/9/10 (c-Jun N-terminal kinase) [K04440; EC 2.7.11.24]
- MAPK14 (133236154): p38 MAP kinase [K04441; EC 2.7.11.24]
- MAPK13 (133236156): p38 MAP kinase [K04441; EC 2.7.11.24]
- MAPK12 (133248575): p38 MAP kinase [K04441; EC 2.7.11.24]
- MAPK11 (133248576): p38 MAP kinase [K04441; EC 2.7.11.24]
- JUN (133244514): transcription factor AP-1 [K04448]
- MAP3K14 (133232574): mitogen-activated protein kinase kinase kinase 14 [K04466; EC 2.7.11.25]
- CHUK (133239280): inhibitor of nuclear factor kappa-B kinase subunit alpha [K04467; EC 2.7.11.10]
- NFKBIA (133233948): NF-kappa-B inhibitor alpha [K04734]
- RELA (133241457): transcription factor p65 [K04735]
- 133228751: C-X-C chemokine receptor type 2 [K05050]
- MET (133246088): proto-oncogene tyrosine-protein kinase Met [K05099; EC 2.7.10.1]
- CSK (133234372): C-terminal Src kinase [K05728; EC 2.7.10.4]
- GIT1 (133231336): G protein-coupled receptor kinase interactor 1 [K05737]
- LYN (133260435): tyrosine-protein kinase Lyn [K05854; EC 2.7.10.2]
- PLCG2 (133229919): phosphatidylinositol phospholipase C, gamma-2 [K05859; EC 3.1.4.11]
- ADAM17 (133257459): disintegrin and metalloproteinase domain-containing protein 17 [K06059; EC 3.4.24.86]
- F11R (133238223): junctional adhesion molecule 1 [K06089]
- ADAM10 (133256234): disintegrin and metalloproteinase domain-containing protein 10 [K06704; EC 3.4.24.81]
- JAM2 (133252488): junctional adhesion molecule 2 [K06735]
- JAM3 (133241214): junctional adhesion molecule 3 [K06785]
- IGSF5 (133250577): junctional adhesion molecule 4 [K06786]
- IKBKB (133240049): inhibitor of nuclear factor kappa-B kinase subunit beta [K07209; EC 2.7.11.10]
- IKBKG (133242832): inhibitor of nuclear factor kappa-B kinase subunit gamma [K07210]
- PTPN11 (133228911): tyrosine-protein phosphatase non-receptor type 11 [K07293; EC 3.1.3.48]
- PTPRZ1 (133246350): receptor-type tyrosine-protein phosphatase zeta [K08114; EC 3.1.3.48]
- NOD1 (133246180): nucleotide-binding oligomerization domain-containing protein 1 [K08727]
- CXCL8 (133249692): interleukin 8 [K10030]
- CCL5 (133231783): C-C motif chemokine 5 [K12499]
